Organism: Musa acuminata
Source: MapMan bin assignment (PLAZA 5.0)

Genes assigned to this bin (1):
- Ma03_g31560

MapMan bin: Protein biosynthesis > ribosome biogenesis > large ribosomal subunit (LSU) > LSU processome > pre-60S ribosomal subunit nuclear assembly > PES-BOP1-WDR12 (PeBoW) complex > component WDR12
Identifier: 17.1.2.2.1.10.3
Parent bin: Protein biosynthesis > ribosome biogenesis > large ribosomal subunit (LSU) > LSU processome > pre-60S ribosomal subunit nuclear assembly > PES-BOP1-WDR12 (PeBoW) complex
